Organism: Corythaixoides concolor. Proteins placed by automatic annotation (unreviewed entries).

Sub-pathway: isocitrate from oxaloacetate
Step 1 of 2: citrate synthase (unknown stereospecificity) (EC 2.3.3.16); citrate (Si)-synthase (EC 2.3.3.1). Genes: Cs (CORCON_R02430, A0A7L0FYD4)
  oxaloacetate + acetyl-CoA + H2O = citrate + CoA + H(+) [RHEA:16845]
Step 2 of 2: aconitate hydratase (EC 4.2.1.3). Genes: Aco2 (CORCON_R05904, A0A7L0F0N4)
  citrate = D-threo-isocitrate [RHEA:10336]

Sub-pathway: succinate from succinyl-CoA (ligase route)
Step 1 of 1: succinate--CoA ligase (ADP-forming) (EC 6.2.1.5). Genes: Sucla2 (CORCON_R05496, A0A7L0FRV6)
  succinate + ATP + CoA = succinyl-CoA + ADP + phosphate [RHEA:17661]
Step 1 of 1: succinate--CoA ligase (GDP-forming) (EC 6.2.1.4). Genes: Suclg2 (CORCON_R00068, A0A7L0EW86)
  GTP + succinate + CoA = succinyl-CoA + GDP + phosphate [RHEA:22120]

Sub-pathway: fumarate from succinate (eukaryal route)
Step 1 of 1: succinate dehydrogenase (EC 1.3.5.1). Genes: Sdhb (CORCON_R14627, A0A7L0G0N0)
  a quinone + succinate = fumarate + a quinol [RHEA:40523]
  (R)-malate + a quinone = enol-oxaloacetate + a quinol [RHEA:79827]
  (S)-malate + a quinone = enol-oxaloacetate + a quinol [RHEA:79831]

Sub-pathway: (S)-malate from fumarate
Step 1 of 1: fumarate hydratase (EC 4.2.1.2). Genes: Fh (CORCON_R14474, A0A7L0FG04)
  (S)-malate = fumarate + H2O [RHEA:12460]

Pathway: tricarboxylic acid cycle (carbohydrate metabolism) in Corythaixoides concolor.
